Fatty acid biosynthesis in Phytoactinopolyspora mesophila

Class: Lipid metabolism. Proteins placed by automatic annotation (unreviewed entries).

Member: beta-ketoacyl-[acyl-carrier-protein] synthase III (EC 2.3.1.180). Genes: fabH (F7O44_07805, A0A7K3M0Z9), fabH (F7O44_25205, A0A7K3MAP6)
  malonyl-[ACP] + acetyl-CoA + H(+) = 3-oxobutanoyl-[ACP] + CO2 + CoA [RHEA:12080]
Member: beta-ketoacyl-[acyl-carrier-protein] synthase I (EC 2.3.1.41); beta-ketoacyl-[acyl-carrier-protein] synthase II (EC 2.3.1.179). Genes: F7O44_07795 (A0A7K3M0Z7)
  a fatty acyl-[ACP] + malonyl-[ACP] + H(+) = a 3-oxoacyl-[ACP] + holo-[ACP] + CO2 [RHEA:22836]
  (9Z)-hexadecenoyl-[ACP] + malonyl-[ACP] + H(+) = 3-oxo-(11Z)-octadecenoyl-[ACP] + holo-[ACP] + CO2 [RHEA:55040]
Other members. Genes: acpP (F7O44_07800, A0A7K3M125), F7O44_07415 (A0A7K3M369)
